# Coenzyme metabolism > coenzyme A biosynthesis > phosphopantothenoylcysteine synthetase

Organism: Eragrostis curvula
Source: MapMan bin assignment (PLAZA 5.0)

Genes assigned to this bin (3):
- EJB05_09455
- EJB05_09458
- EJB05_21134

Identifier: 7.4.3
Parent bin: Coenzyme metabolism > coenzyme A biosynthesis
